A KEGG organism pathway
Organism: Caulobacter sp. K31 (Prokaryotes > Bacteria > Alphaproteobacteria > Caulobacter)
Genes are placed on KEGG's reference pathway by orthology. The organism may not use every step.

[Reaction sequence 1]
(1) UDP-glucose => UDP-glucuronate. UDP-glucose + H2O + 2 NAD+ <=> UDP-glucuronate + 2 NADH + 2 H+ (R00286, EC 1.1.1.22). Catalysed by UDPglucose 6-dehydrogenase: Caul_4824.
(2) UDP-glucuronate <=> UDP-D-galacturonate (R01385, EC 5.1.3.6). Catalysed by UDP-glucuronate 4-epimerase: Caul_4825.

[Further reactions]
* L-Gulonate <=> L-Gulono-1,4-lactone. L-Gulono-1,4-lactone + H2O <=> L-Gulonate (R02933, EC 3.1.1.17). Catalysed by gluconolactonase: Caul_3389, Caul_0625.
* L-Xylulose 5-phosphate => L-Ribulose 5-phosphate. L-Ribulose 5-phosphate <=> L-Xylulose 5-phosphate (R03244, EC 5.1.3.22). Catalysed by L-ribulose-5-phosphate 3-epimerase: Caul_2721.
* L-Galactose => L-Galactono-1,4-lactone. L-Galactose + NAD+ <=> L-Galactono-1,4-lactone + NADH + H+ (R07675, EC 1.1.1.122). Catalysed by D-threo-aldose 1-dehydrogenase: Caul_1547.
* D-Glucuronolactone <=> D-Glucarate. D-Glucuronolactone + NAD+ + 2 H2O <=> D-Glucarate + NADH + H+ (R02957, EC 1.2.1.3). Catalysed by aldehyde dehydrogenase (NAD+): Caul_5442, Caul_4341, Caul_0443.
* 2,5-Dioxopentanoate <=> 2-Oxoglutarate. 2,5-Dioxopentanoate + NADP+ + H2O <=> 2-Oxoglutarate + NADPH + H+ (R00264, EC 1.2.1.26, 1.2.1.3). Catalysed by aldehyde dehydrogenase (NAD+): Caul_5442, Caul_4341, Caul_0443; 2,5-dioxopentanoate dehydrogenase: Caul_3617, Caul_3624.
* D-Galacturonate => D-Galactaro-1,5-lactone. D-Galacturonate + NAD+ <=> D-Galactaro-1,5-lactone + NADH + H+ (R10841, EC 1.1.1.203). Catalysed by uronate dehydrogenase: Caul_1797.

The pathway described above: Ascorbate and aldarate metabolism - Caulobacter sp. K31
KEGG pathway cak00053
Class: Metabolism > Carbohydrate metabolism

[Modules complete in this genome]
* UDP-GlcA/GalA biosynthesis, UDP-Glc => UDP-GlcA => UDP-GalA (M00999)
